# Photosynthesis > photophosphorylation > chlororespiration > NADH dehydrogenase-like (NDH) complex > membrane subcomplex M > component NdhF

Organism: Zea mays
Source: MapMan bin assignment (MapMan store resource 537)

Genes assigned to this bin (2):
- grmzm5g894515
- ndhF (NADH dehydrogenase subunit 5)

Identifier: 1.1.8.1.1.6
Parent bin: Photosynthesis > photophosphorylation > chlororespiration > NADH dehydrogenase-like (NDH) complex > membrane subcomplex M
